Organism: Setaria viridis
Source: MapMan bin assignment (PLAZA 5.0)

Genes assigned to this bin (2):
- LOC117846613 (B3 domain-containing protein Os07g0679700)
- LOC117843562 (B3 domain-containing protein Os07g0563300)

MapMan bin: RNA biosynthesis > transcriptional regulation > B3  transcription factor superfamily > transcription factor (LAV-VAL)
Identifier: 15.5.5.4
Parent bin: RNA biosynthesis > transcriptional regulation > B3  transcription factor superfamily
